Cationic antimicrobial peptide (CAMP) resistance - Haloterrigena turkmenica
KEGG pathway htu01503
Organism: Haloterrigena turkmenica (Prokaryotes > Archaea > Methanobacteriota > Haloterrigena)
Derived from the reference map by orthology, which does not show that the pathway is active here.
Class: Human Diseases > Drug resistance: antimicrobial

Genes:
- Htur_2023: peptidase S1 and S6 chymotrypsin/Hap [K04771; EC 3.4.21.107]
- Htur_2644: peptidase S1 and S6 chymotrypsin/Hap [K04771; EC 3.4.21.107]
- Htur_0739: peptidase S1 and S6 chymotrypsin/Hap [K04771; EC 3.4.21.107]
- Htur_0518: Peptidylprolyl isomerase [K03767; EC 5.2.1.8]
